UDP-alpha-D-glucuronate biosynthesis in Flavobacterium nitrogenifigens

Class: Nucleotide-sugar biosynthesis. Proteins placed by automatic annotation (unreviewed entries).

Sub-pathway: UDP-alpha-D-glucuronate from UDP-alpha-D-glucose
Step 1 of 1: UDP-glucose 6-dehydrogenase (EC 1.1.1.22). Genes: SAMN06265220_104114 (A0A521EDA8), HNP37_002587 (A0A7W7IXP0), HNP37_003766 (A0A7W7IZX9)
  UDP-alpha-D-glucose + 2 NAD(+) + H2O = UDP-alpha-D-glucuronate + 2 NADH + 3 H(+) [RHEA:23596]
